Choline degradation in Desulfovibrio intestinalis

Class: Amine and polyamine metabolism. Proteins placed by automatic annotation (unreviewed entries).

Other members. Genes: HNQ38_002325 (A0A7W8C235), HNQ38_000492 (A0A7W8FD81), HNQ38_002324 (A0A7W8FGR7)
